Organism: Caloramator fervidus. Proteins placed by automatic annotation (unreviewed entries).

Sub-pathway: dUMP from dCTP (dUTP route)
Step 2 of 2: dUTP diphosphatase (EC 3.6.1.23). Genes: dut (SAMN05660865_00280, A0A1H5S6P4)
  dUTP + H2O = dUMP + diphosphate + H(+) [RHEA:10248]

Pathway: dUMP biosynthesis (pyrimidine metabolism) in Caloramator fervidus.
